Organism: Halomonas cerina. Proteins placed by automatic annotation (unreviewed entries).

Sub-pathway: (R)-pantoate from 3-methyl-2-oxobutanoate
Step 1 of 2: 3-methyl-2-oxobutanoate hydroxymethyltransferase (EC 2.1.2.11). Genes: panB (FHR94_003080, A0A839VEM2)
  (6R)-5,10-methylene-5,6,7,8-tetrahydrofolate + 3-methyl-2-oxobutanoate + H2O = 2-dehydropantoate + (6S)-5,6,7,8-tetrahydrofolate [RHEA:11824]
Step 2 of 2: 2-dehydropantoate 2-reductase (EC 1.1.1.169). Genes: FHR94_003732 (A0A839VE85), FHR94_002300 (A0A839VF05)
  (R)-pantoate + NADP(+) = 2-dehydropantoate + NADPH + H(+) [RHEA:16233]

Sub-pathway: (R)-pantothenate from (R)-pantoate and beta-alanine
Step 1 of 1: pantoate--beta-alanine ligase (AMP-forming) (EC 6.3.2.1). Genes: panC (FHR94_003079, A0A839VCG2)
  (R)-pantoate + beta-alanine + ATP = (R)-pantothenate + AMP + diphosphate + H(+) [RHEA:10912]

Pathway: (R)-pantothenate biosynthesis (cofactor biosynthesis) in Halomonas cerina.
